One subsystem of AGORA2 Brachyspira aalborgi PC2777IV, a genome-scale metabolic model of Brachyspira aalborgi PC2777IV, version 2.01: 136 reactions and 16 genes.

1. 14-methyl-hexa-decanoyl-ACP[acyl-carrier-protein] transferase, EC 2.3.1.180
   14-methyl-hexa-decanoyl-ACP + CoA <=> acyl carrier protein + fa12coa,Anteiso-C17:0 CoA Anteisoheptadecanoyl-CoA  (cytosol)
   Genes: Brachyspira_aalborgi_PC2777IV__.RAST.CDS.625

2. 2-methylbutanoyl-CoA[acyl-carrier-protein] transferase, EC 2.3.1.180
   2-methylbutanoyl-CoA(4-) + acyl carrier protein <=> 2-methylbutanoyl-ACP,2-methylbutyryl-ACP + CoA  (cytosol)
   Genes: Brachyspira_aalborgi_PC2777IV__.RAST.CDS.625

3. 12-methyl-tetra-decanoyl-ACP[acyl-carrier-protein] transferase, EC 2.3.1.180
   12-methyl-tetra-decanoyl-ACP + CoA <=> acyl carrier protein + fa4coa,Anteiso-C15:0 CoA Anteisopentadecanoyl-CoA  (cytosol)
   Genes: Brachyspira_aalborgi_PC2777IV__.RAST.CDS.625

4. 2-methylpropionyl-CoA[acyl-carrier-protein] transferase, EC 2.3.1.180
   acyl carrier protein + isobutyryl-CoA(4-) <=> 2-methylpropionyl-ACP,isobutyryl-ACP + CoA  (cytosol)
   Genes: Brachyspira_aalborgi_PC2777IV__.RAST.CDS.625

5. 14-methyl-pentadecanoyl-ACP[acyl-carrier-protein] transferase, EC 2.3.1.180
   14-methyl-pentadecanoyl-ACP + CoA <=> acyl carrier protein + fa6coa,Iso-C16:0 CoA Isohexadecanoyl-CoA  (cytosol)
   Genes: Brachyspira_aalborgi_PC2777IV__.RAST.CDS.625

6. 15-methyl-hexa-decanoyl-ACP[acyl-carrier-protein] transferase, EC 2.3.1.180
   15-methyl-hexa-decanoyl-ACP + CoA <=> acyl carrier protein + fa11coa, Iso-C17:0 CoA Isoheptadecanoyl-CoA  (cytosol)
   Genes: Brachyspira_aalborgi_PC2777IV__.RAST.CDS.625

7. 13-methyl-tetra-decanoyl-ACP[acyl-carrier-protein] transferase, EC 2.3.1.180
   13-methyl-tetra-decanoyl-ACP + CoA <=> acyl carrier protein + fa3coa,Iso-C15:0 CoA Isopentadecanoyl-CoA  (cytosol)
   Genes: Brachyspira_aalborgi_PC2777IV__.RAST.CDS.625

8. 12-methyl-tridecanoyl-ACP[acyl-carrier-protein] transferase, EC 2.3.1.180
   12-methyl-tridecanoyl-ACP + CoA <=> acyl carrier protein + fa1coa,Iso-C14:0 CoA Isotetradecanoyl-CoA  (cytosol)
   Genes: Brachyspira_aalborgi_PC2777IV__.RAST.CDS.625

9. 3-methylbutanoyl-CoA[acyl-carrier-protein] transferase, EC 2.3.1.180
   acyl carrier protein + Isovaleryl-CoA <=> 3-methylbutanoyl-ACP,isovaleryl-ACP + CoA  (cytosol)
   Genes: Brachyspira_aalborgi_PC2777IV__.RAST.CDS.625

10. hexadecanoyl-ACP[acyl-carrier-protein] transferase, EC 2.3.1.180
   CoA + Palmitoyl-ACP (n-C16:0ACP) <=> acyl carrier protein + Palmitoyl-CoA (n-C16:0CoA)  (cytosol)
   Genes: Brachyspira_aalborgi_PC2777IV__.RAST.CDS.625

11. stearyl-ACP[acyl-carrier-protein] transferase, EC 2.3.1.180
   CoA + Octadecanoyl-ACP (n-C18:0ACP) <=> acyl carrier protein + Stearoyl-CoA (n-C18:0CoA)  (cytosol)
   Genes: Brachyspira_aalborgi_PC2777IV__.RAST.CDS.625

12. tetradecanoyl-ACP[acyl-carrier-protein] transferase, EC 2.3.1.180
   CoA + Myristoyl-ACP (n-C14:0ACP) <=> acyl carrier protein + Tetradecanoyl-CoA (n-C14:0CoA)  (cytosol)
   Genes: Brachyspira_aalborgi_PC2777IV__.RAST.CDS.625

13. myristoyl-1-acylglycerol-3-phosphate O-acyltransferase, EC 2.3.1.51
   1-tetradecanoyl-sn-glycerol 3-phosphate + Tetradecanoyl-CoA (n-C14:0CoA) => CoA + 1,2-ditetradecanoyl-sn-glycerol 3-phosphate  (cytosol)
   Genes: Brachyspira_aalborgi_PC2777IV__.RAST.CDS.2550

14. CDP-diacylglycerol synthetase (n-C14:0), EC 2.7.7.41
   CTP + H+ + 1,2-ditetradecanoyl-sn-glycerol 3-phosphate => CDP-1,2-ditetradecanoylglycerol + Diphosphate  (cytosol)
   Genes: Brachyspira_aalborgi_PC2777IV__.RAST.CDS.584

15. Phosphatidylglycerol synthase (n-C14:0), EC 2.7.8.5
   CDP-1,2-ditetradecanoylglycerol + Glycerol 3-phosphate => CMP + H+ + Phosphatidylglycerophosphate (ditetradecanoyl, n-C14:0)  (cytosol)
   Genes: Brachyspira_aalborgi_PC2777IV__.RAST.CDS.1487

16. stearoyl-1-acylglycerol-3-phosphate O-acyltransferase, EC 2.3.1.51
   1-octadecanoyl-sn-glycerol 3-phosphate + Stearoyl-CoA (n-C18:0CoA) => CoA + 1,2-dioctadecanoyl-sn-glycerol 3-phosphate  (cytosol)
   Genes: Brachyspira_aalborgi_PC2777IV__.RAST.CDS.2550

17. CDP-diacylglycerol synthetase (n-C18:0), EC 2.7.7.41
   CTP + H+ + 1,2-dioctadecanoyl-sn-glycerol 3-phosphate => CDP-1,2-dioctadecanoylglycerol + Diphosphate  (cytosol)
   Genes: Brachyspira_aalborgi_PC2777IV__.RAST.CDS.584

18. Phosphatidylglycerol synthase (n-C18:0), EC 2.7.8.5
   CDP-1,2-dioctadecanoylglycerol + Glycerol 3-phosphate => CMP + H+ + Phosphatidylglycerophosphate (dioctadecanoyl, n-C18:0)  (cytosol)
   Genes: Brachyspira_aalborgi_PC2777IV__.RAST.CDS.1487

19. phosphatidylglycerol phosphate phosphatase (n-C18:0), EC 3.1.3.27
   H2O + Phosphatidylglycerophosphate (dioctadecanoyl, n-C18:0) => Phosphatidylglycerol (dioctadecanoyl, n-C18:0) + phosphate  (cytosol)

20. stearoyl-cardiolipin synthase, EC 2.7.8.-
   2 Phosphatidylglycerol (dioctadecanoyl, n-C18:0) <=> cardiolipin (tetraoctadecanoyl, n-C18:0) + Glycerol  (cytosol)
   Genes: Brachyspira_aalborgi_PC2777IV__.RAST.CDS.2040 or Brachyspira_aalborgi_PC2777IV__.RAST.CDS.64

21. myristoyl-cardiolipin synthase, EC 2.7.8.-
   2 Phosphatidylglycerol (ditetradecanoyl, n-C14:0) <=> cardiolipin (tetratetradecanoyl, n-C14:0) + Glycerol  (cytosol)
   Genes: Brachyspira_aalborgi_PC2777IV__.RAST.CDS.64 or Brachyspira_aalborgi_PC2777IV__.RAST.CDS.2040

22. palmitoyl-cardiolipin synthase, EC 2.7.8.-
   2 Phosphatidylglycerol (dihexadecanoyl, n-C16:0) <=> cardiolipin (tetrahexadecanoyl, n-C16:0) + Glycerol  (cytosol)
   Genes: Brachyspira_aalborgi_PC2777IV__.RAST.CDS.2040 or Brachyspira_aalborgi_PC2777IV__.RAST.CDS.64

23. anteisopentadecanoyl-cardiolipin synthase, EC 2.7.8.-
   2 Phosphatidylglycerol (12-methyl-tetradecanoyl, anteiso-C15) <=> cardiolipin (12-methyl-tetradecanoyl, anteiso-C15) + Glycerol  (cytosol)
   Genes: Brachyspira_aalborgi_PC2777IV__.RAST.CDS.64 or Brachyspira_aalborgi_PC2777IV__.RAST.CDS.2040

24. anteisoheptadecanoyl-cardiolipin synthase, EC 2.7.8.-
   2 Phosphatidylglycerol (14-methyl-hexadecanoyl, anteiso-C17) <=> cardiolipin (14-methyl-hexadecanoyl, anteiso-C17) + Glycerol  (cytosol)
   Genes: Brachyspira_aalborgi_PC2777IV__.RAST.CDS.2040 or Brachyspira_aalborgi_PC2777IV__.RAST.CDS.64

25. isotetradecanoyl-cardiolipin synthase, EC 2.7.8.-
   2 Phosphatidylglycerol (12-methyltridecanoyl, iso-C14) <=> cardiolipin (12-methyl-tridecanoyl, iso-C14) + Glycerol  (cytosol)
   Genes: Brachyspira_aalborgi_PC2777IV__.RAST.CDS.2040 or Brachyspira_aalborgi_PC2777IV__.RAST.CDS.64

26. isopentadecanoyl-cardiolipin synthase, EC 2.7.8.-
   2 Phosphatidylglycerol (13-methyltetradecanoyl, iso-C15) <=> cardiolipin (13-methyl-tetradecanoyl, iso-C15) + Glycerol  (cytosol)
   Genes: Brachyspira_aalborgi_PC2777IV__.RAST.CDS.64 or Brachyspira_aalborgi_PC2777IV__.RAST.CDS.2040

27. isohexadecanoyl-cardiolipin synthase, EC 2.7.8.-
   2 Phosphatidylglycerol (14-methylpentadecanoyl, iso-C16) <=> cardiolipin (14-methyl-pentadecanoyl, iso-C16) + Glycerol  (cytosol)
   Genes: Brachyspira_aalborgi_PC2777IV__.RAST.CDS.2040 or Brachyspira_aalborgi_PC2777IV__.RAST.CDS.64

28. isoheptadecanoyl-cardiolipin synthase, EC 2.7.8.-
   2 Phosphatidylglycerol (15-methyl-hexadecanoyl, iso-C17) <=> cardiolipin (15-methyl-hexadecanoyl, iso-C17) + Glycerol  (cytosol)
   Genes: Brachyspira_aalborgi_PC2777IV__.RAST.CDS.2040 or Brachyspira_aalborgi_PC2777IV__.RAST.CDS.64

29. Glycerol dehydrogenase, EC 1.1.1.6
   Glycerol + NAD+ => glycerone + H+ + NADH  (cytosol)
   Genes: Brachyspira_aalborgi_PC2777IV__.RAST.CDS.403

30. dihydroxyacetone kinase, EC 2.7.1.29
   ATP + glycerone => ADP + Dihydroxyacetone phosphate + H+  (cytosol)
   Genes: Brachyspira_aalborgi_PC2777IV__.RAST.CDS.712 or Brachyspira_aalborgi_PC2777IV__.RAST.CDS.713

31. Glycerol-3-Phosphate Dehydrogenase (NAD), EC 1.1.1.94
   Glycerol 3-phosphate + NAD+ <=> Dihydroxyacetone phosphate + H+ + NADH  (cytosol)
   Genes: Brachyspira_aalborgi_PC2777IV__.RAST.CDS.377

32. Glycerol Kinase, EC 2.7.1.30
   ATP + Glycerol => ADP + Glycerol 3-phosphate + H+  (cytosol)
   Genes: Brachyspira_aalborgi_PC2777IV__.RAST.CDS.2463

33. glycerol-3-phosphate acyltransferase (C12:0), EC 2.3.1.15
   Dodecanoyl-ACP (n-C12:0ACP) + Glycerol 3-phosphate => 1-acyl-sn-glycerol 3-phosphate(2-) + acyl carrier protein  (cytosol)
   Genes: Brachyspira_aalborgi_PC2777IV__.RAST.CDS.896 and Brachyspira_aalborgi_PC2777IV__.RAST.CDS.1695

34. 1-tetradecanoyl-sn-glycerol 3-phosphate O-acyltransferase (n-C12:0), EC 2.3.1.51
   1-acyl-sn-glycerol 3-phosphate(2-) + Dodecanoyl-ACP (n-C12:0ACP) => acyl carrier protein + 1,2-didodecanoyl-sn-glycerol 3-phosphate  (cytosol)
   Genes: Brachyspira_aalborgi_PC2777IV__.RAST.CDS.2550

35. CDP-diacylglycerol synthetase (n-C12:0), EC 2.7.7.41
   CTP + H+ + 1,2-didodecanoyl-sn-glycerol 3-phosphate => CDP-1,2-didodecanoylglycerol + Diphosphate  (cytosol)
   Genes: Brachyspira_aalborgi_PC2777IV__.RAST.CDS.584

36. Phosphatidylglycerol synthase (n-C12:0), EC 2.7.8.5
   CDP-1,2-didodecanoylglycerol + Glycerol 3-phosphate => CMP + H+ + Phosphatidylglycerophosphate (didodecanoyl, n-C12:0)  (cytosol)
   Genes: Brachyspira_aalborgi_PC2777IV__.RAST.CDS.1487

37. Lysophospholipase L1 (2-acylglycerophosphotidate, n-C12:0), EC 3.1.1.5
   1-acyl-sn-glycerol 3-phosphate(2-) + H2O => laurate + Glycerol 3-phosphate + H+  (cytosol)
   Genes: Brachyspira_aalborgi_PC2777IV__.RAST.CDS.1901

38. glycerol-3-phosphate acyltransferase (C14:0), EC 2.3.1.15
   Glycerol 3-phosphate + Myristoyl-ACP (n-C14:0ACP) => 1-tetradecanoyl-sn-glycerol 3-phosphate + acyl carrier protein  (cytosol)
   Genes: Brachyspira_aalborgi_PC2777IV__.RAST.CDS.896 and Brachyspira_aalborgi_PC2777IV__.RAST.CDS.1695

39. 1-tetradecanoyl-sn-glycerol 3-phosphate O-acyltransferase (n-C14:0), EC 2.3.1.51
   1-tetradecanoyl-sn-glycerol 3-phosphate + Myristoyl-ACP (n-C14:0ACP) => acyl carrier protein + 1,2-ditetradecanoyl-sn-glycerol 3-phosphate  (cytosol)
   Genes: Brachyspira_aalborgi_PC2777IV__.RAST.CDS.2550

40. Lysophospholipase L1 (2-acylglycerophosphotidate, n-C14:0), EC 3.1.1.5
   1-tetradecanoyl-sn-glycerol 3-phosphate + H2O => Glycerol 3-phosphate + H+ + tetradecanoate (n-C14:0)  (cytosol)
   Genes: Brachyspira_aalborgi_PC2777IV__.RAST.CDS.1901

41. glycerol-3-phosphate acyltransferase (C14:1), EC 2.3.1.15
   Glycerol 3-phosphate + cis-tetradec-7-enoyl-[acyl-carrier protein] (n-C14:1) => 1-tetradec-7-enoyl-sn-glycerol 3-phosphate + acyl carrier protein  (cytosol)
   Genes: Brachyspira_aalborgi_PC2777IV__.RAST.CDS.896 and Brachyspira_aalborgi_PC2777IV__.RAST.CDS.1695

42. 1-tetradec-7-enoyl-sn-glycerol 3-phosphate O-acyltransferase (n-C14:1), EC 2.3.1.51
   1-tetradec-7-enoyl-sn-glycerol 3-phosphate + cis-tetradec-7-enoyl-[acyl-carrier protein] (n-C14:1) => acyl carrier protein + 1,2-ditetradec-7-enoyl-sn-glycerol 3-phosphate  (cytosol)
   Genes: Brachyspira_aalborgi_PC2777IV__.RAST.CDS.2550

43. CDP-diacylglycerol synthetase (n-C14:1), EC 2.7.7.41
   CTP + H+ + 1,2-ditetradec-7-enoyl-sn-glycerol 3-phosphate => CDP-1,2-ditetradec-7-enoylglycerol + Diphosphate  (cytosol)
   Genes: Brachyspira_aalborgi_PC2777IV__.RAST.CDS.584

44. Phosphatidylglycerol synthase (n-C14:1), EC 2.7.8.5
   CDP-1,2-ditetradec-7-enoylglycerol + Glycerol 3-phosphate => CMP + H+ + Phosphatidylglycerophosphate (ditetradec-7-enoyl, n-C14:1)  (cytosol)
   Genes: Brachyspira_aalborgi_PC2777IV__.RAST.CDS.1487

45. Lysophospholipase L1 (2-acylglycerophosphotidate, n-C14:1), EC 3.1.1.5
   1-tetradec-7-enoyl-sn-glycerol 3-phosphate + H2O => Glycerol 3-phosphate + H+ + tetradecenoate (n-C14:1)  (cytosol)
   Genes: Brachyspira_aalborgi_PC2777IV__.RAST.CDS.1901

46. glycerol-3-phosphate acyltransferase (C16:0), EC 2.3.1.15
   Glycerol 3-phosphate + Palmitoyl-ACP (n-C16:0ACP) => 1-hexadecanoyl-sn-glycerol 3-phosphate + acyl carrier protein  (cytosol)
   Genes: Brachyspira_aalborgi_PC2777IV__.RAST.CDS.896 and Brachyspira_aalborgi_PC2777IV__.RAST.CDS.1695

47. palmitoyl-1-acylglycerol-3-phosphate O-acyltransferase, EC 2.3.1.51
   1-hexadecanoyl-sn-glycerol 3-phosphate + Palmitoyl-CoA (n-C16:0CoA) => CoA + 1,2-dihexadecanoyl-sn-glycerol 3-phosphate  (cytosol)
   Genes: Brachyspira_aalborgi_PC2777IV__.RAST.CDS.2550

48. CDP-diacylglycerol synthetase (n-C16:0), EC 2.7.7.41
   CTP + H+ + 1,2-dihexadecanoyl-sn-glycerol 3-phosphate => CDP-1,2-dihexadecanoylglycerol + Diphosphate  (cytosol)
   Genes: Brachyspira_aalborgi_PC2777IV__.RAST.CDS.584

49. Phosphatidylglycerol synthase (n-C16:0), EC 2.7.8.5
   CDP-1,2-dihexadecanoylglycerol + Glycerol 3-phosphate => CMP + H+ + Phosphatidylglycerophosphate (dihexadecanoyl, n-C16:0)  (cytosol)
   Genes: Brachyspira_aalborgi_PC2777IV__.RAST.CDS.1487

50. 1-hexadecanoyl-sn-glycerol 3-phosphate O-acyltransferase (n-C16:0), EC 2.3.1.51
   1-hexadecanoyl-sn-glycerol 3-phosphate + Palmitoyl-ACP (n-C16:0ACP) => acyl carrier protein + 1,2-dihexadecanoyl-sn-glycerol 3-phosphate  (cytosol)
   Genes: Brachyspira_aalborgi_PC2777IV__.RAST.CDS.2550

51. Lysophospholipase L1 (2-acylglycerophosphotidate, n-C16:0), EC 3.1.1.5
   1-hexadecanoyl-sn-glycerol 3-phosphate + H2O => Glycerol 3-phosphate + H+ + Hexadecanoate (n-C16:0)  (cytosol)
   Genes: Brachyspira_aalborgi_PC2777IV__.RAST.CDS.1901

52. glycerol-3-phosphate acyltransferase (C16:1), EC 2.3.1.15
   Glycerol 3-phosphate + cis-hexadec-9-enoyl-[acyl-carrier protein] (n-C16:1) => 1-hexadec-9-enoyl-sn-glycerol 3-phosphate + acyl carrier protein  (cytosol)
   Genes: Brachyspira_aalborgi_PC2777IV__.RAST.CDS.1695 and Brachyspira_aalborgi_PC2777IV__.RAST.CDS.896

53. 1-hexadec-7-enoyl-sn-glycerol 3-phosphate O-acyltransferase (n-C16:1), EC 2.3.1.51
   1-hexadec-9-enoyl-sn-glycerol 3-phosphate + cis-hexadec-9-enoyl-[acyl-carrier protein] (n-C16:1) => acyl carrier protein + 1,2-dihexadec-9-enoyl-sn-glycerol 3-phosphate  (cytosol)
   Genes: Brachyspira_aalborgi_PC2777IV__.RAST.CDS.2550

54. CDP-diacylglycerol synthetase (n-C16:1), EC 2.7.7.41
   CTP + H+ + 1,2-dihexadec-9-enoyl-sn-glycerol 3-phosphate => CDP-1,2-dihexadec-9-enoylglycerol + Diphosphate  (cytosol)
   Genes: Brachyspira_aalborgi_PC2777IV__.RAST.CDS.584

55. Phosphatidylglycerol synthase (n-C16:1), EC 2.7.8.5
   CDP-1,2-dihexadec-9-enoylglycerol + Glycerol 3-phosphate => CMP + H+ + Phosphatidylglycerophosphate (dihexadec-9-enoyl, n-C16:1)  (cytosol)
   Genes: Brachyspira_aalborgi_PC2777IV__.RAST.CDS.1487

56. Lysophospholipase L1 (2-acylglycerophosphotidate, n-C16:1), EC 3.1.1.5
   1-hexadec-9-enoyl-sn-glycerol 3-phosphate + H2O => Glycerol 3-phosphate + H+ + Hexadecenoate (n-C16:1)  (cytosol)
   Genes: Brachyspira_aalborgi_PC2777IV__.RAST.CDS.1901

57. glycerol-3-phosphate acyltransferase (C18:0), EC 2.3.1.15
   Glycerol 3-phosphate + Octadecanoyl-ACP (n-C18:0ACP) => 1-octadecanoyl-sn-glycerol 3-phosphate + acyl carrier protein  (cytosol)
   Genes: Brachyspira_aalborgi_PC2777IV__.RAST.CDS.896 and Brachyspira_aalborgi_PC2777IV__.RAST.CDS.1695

58. 1-octadecanoyl-sn-glycerol 3-phosphate O-acyltransferase (n-C18:0), EC 2.3.1.51
   1-octadecanoyl-sn-glycerol 3-phosphate + Octadecanoyl-ACP (n-C18:0ACP) => acyl carrier protein + 1,2-dioctadecanoyl-sn-glycerol 3-phosphate  (cytosol)
   Genes: Brachyspira_aalborgi_PC2777IV__.RAST.CDS.2550

59. Lysophospholipase L1 (2-acylglycerophosphotidate, n-C18:0), EC 3.1.1.5
   1-octadecanoyl-sn-glycerol 3-phosphate + H2O => Glycerol 3-phosphate + H+ + octadecanoate (n-C18:0)  (cytosol)
   Genes: Brachyspira_aalborgi_PC2777IV__.RAST.CDS.1901

60. glycerol-3-phosphate acyltransferase (C18:1), EC 2.3.1.15
   Glycerol 3-phosphate + cis-octadec-11-enoyl-[acyl-carrier protein] (n-C18:1) => 1-octadec-11-enoyl-sn-glycerol 3-phosphate + acyl carrier protein  (cytosol)
   Genes: Brachyspira_aalborgi_PC2777IV__.RAST.CDS.1695 and Brachyspira_aalborgi_PC2777IV__.RAST.CDS.896

61. 1-octadec-7-enoyl-sn-glycerol 3-phosphate O-acyltransferase (n-C18:1), EC 2.3.1.51
   1-octadec-11-enoyl-sn-glycerol 3-phosphate + cis-octadec-11-enoyl-[acyl-carrier protein] (n-C18:1) => acyl carrier protein + 1,2-dioctadec-11-enoyl-sn-glycerol 3-phosphate  (cytosol)
   Genes: Brachyspira_aalborgi_PC2777IV__.RAST.CDS.2550

62. CDP-diacylglycerol synthetase (n-C18:1), EC 2.7.7.41
   CTP + H+ + 1,2-dioctadec-11-enoyl-sn-glycerol 3-phosphate => CDP-1,2-dioctadec-11-enoylglycerol + Diphosphate  (cytosol)
   Genes: Brachyspira_aalborgi_PC2777IV__.RAST.CDS.584

63. Phosphatidylglycerol synthase (n-C18:1), EC 2.7.8.5
   CDP-1,2-dioctadec-11-enoylglycerol + Glycerol 3-phosphate => CMP + H+ + Phosphatidylglycerophosphate (dioctadec-11-enoyl, n-C18:1)  (cytosol)
   Genes: Brachyspira_aalborgi_PC2777IV__.RAST.CDS.1487

64. Lysophospholipase L1 (2-acylglycerophosphotidate, n-C18:1), EC 3.1.1.5
   1-octadec-11-enoyl-sn-glycerol 3-phosphate + H2O => Glycerol 3-phosphate + H+ + octadecenoate (n-C18:1)  (cytosol)
   Genes: Brachyspira_aalborgi_PC2777IV__.RAST.CDS.1901

65. anteisopentadecanoyl-glycerol-3-phosphate O-acyltransferase, EC 2.3.1.15
   fa4coa,Anteiso-C15:0 CoA Anteisopentadecanoyl-CoA + Glycerol 3-phosphate + H+ => 1-anteisopentadecanoyl-sn-glycerol 3-phosphate (12-methyl-tetradecanoyl, anteiso-C15) + CoA  (cytosol)
   Genes: Brachyspira_aalborgi_PC2777IV__.RAST.CDS.1695 and Brachyspira_aalborgi_PC2777IV__.RAST.CDS.896

66. anteisopentadecanoyl-1-acylglycerol-3-phosphate O-acyltransferase, EC 2.3.1.51
   1-anteisopentadecanoyl-sn-glycerol 3-phosphate (12-methyl-tetradecanoyl, anteiso-C15) + fa4coa,Anteiso-C15:0 CoA Anteisopentadecanoyl-CoA => CoA + H+ + 1,2-dianteisopentadecanoyl-sn-glycerol 3-phosphate (12-methyl-tetradecanoyl, anteiso-C15)  (cytosol)
   Genes: Brachyspira_aalborgi_PC2777IV__.RAST.CDS.2550

67. anteisopentadecanoyl-phosphatidate cytidylyltransferase, EC 2.7.7.41
   CTP + H+ + 1,2-dianteisopentadecanoyl-sn-glycerol 3-phosphate (12-methyl-tetradecanoyl, anteiso-C15) => CDP-1,2-dianteisopentadecanoylglycerol (12-methyl-tetradecanoyl, anteiso-C15) + Diphosphate  (cytosol)
   Genes: Brachyspira_aalborgi_PC2777IV__.RAST.CDS.584

68. anteisopentadecanoyl-CDPdiacylglycerolsn-glycerol-3-phosphate 3-phosphatidyltransferase, EC 2.7.8.5
   CDP-1,2-dianteisopentadecanoylglycerol (12-methyl-tetradecanoyl, anteiso-C15) + Glycerol 3-phosphate => CMP + H+ + Phosphatidylglycerophosphate (12-methyl-tetradecanoyl, anteiso-C15)  (cytosol)
   Genes: Brachyspira_aalborgi_PC2777IV__.RAST.CDS.1487

69. anteisoheptadecanoyl-glycerol-3-phosphate O-acyltransferase, EC 2.3.1.15
   fa12coa,Anteiso-C17:0 CoA Anteisoheptadecanoyl-CoA + Glycerol 3-phosphate => 1-anteisoheptadecanoyl-sn-glycerol 3-phosphate (14-methyl-hexadecanoyl, anteiso-C17) + CoA  (cytosol)
   Genes: Brachyspira_aalborgi_PC2777IV__.RAST.CDS.896 and Brachyspira_aalborgi_PC2777IV__.RAST.CDS.1695

70. anteisoheptadecanoyl-1-acylglycerol-3-phosphate O-acyltransferase, EC 2.3.1.51
   1-anteisoheptadecanoyl-sn-glycerol 3-phosphate (14-methyl-hexadecanoyl, anteiso-C17) + fa12coa,Anteiso-C17:0 CoA Anteisoheptadecanoyl-CoA => CoA + 1,2-dianteisoheptadecanoyl-sn-glycerol 3-phosphate (14-methyl-hexadecanoyl, anteiso-C17)  (cytosol)
   Genes: Brachyspira_aalborgi_PC2777IV__.RAST.CDS.2550

71. anteisoheptadecanoyl-phosphatidate cytidylyltransferase, EC 2.7.7.41
   CTP + H+ + 1,2-dianteisoheptadecanoyl-sn-glycerol 3-phosphate (14-methyl-hexadecanoyl, anteiso-C17) => CDP-1,2-dianteisoheptadecanoylglycerol (14-methyl-hexadecanoyl, anteiso-C17) + Diphosphate  (cytosol)
   Genes: Brachyspira_aalborgi_PC2777IV__.RAST.CDS.584

72. anteisoheptadecanoyl-CDPdiacylglycerolsn-glycerol-3-phosphate 3-phosphatidyltransferase, EC 2.7.8.5
   CDP-1,2-dianteisoheptadecanoylglycerol (14-methyl-hexadecanoyl, anteiso-C17) + Glycerol 3-phosphate => CMP + H+ + Phosphatidylglycerophosphate (14-methyl-hexadecanoyl, anteiso-C17)  (cytosol)
   Genes: Brachyspira_aalborgi_PC2777IV__.RAST.CDS.1487

73. anteisoheptadecanoyl-Phosphatidylglycerophosphate phosphohydrolase, EC 3.1.3.27
   H2O + Phosphatidylglycerophosphate (14-methyl-hexadecanoyl, anteiso-C17) => Phosphatidylglycerol (14-methyl-hexadecanoyl, anteiso-C17) + phosphate  (cytosol)

74. anteisoheptadecanoyl-CDPdiacylglycerol-serine O-phosphatidyltransferase, EC 2.7.8.8
   CDP-1,2-dianteisoheptadecanoylglycerol (14-methyl-hexadecanoyl, anteiso-C17) + L-serine => CMP + H+ + Phosphatidylserine (14-methyl-hexadecanoyl, anteiso-C17)  (cytosol)

75. anteisoheptadecanoyl-phosphatidylserine decarboxylase, EC 4.1.1.65
   H+ + Phosphatidylserine (14-methyl-hexadecanoyl, anteiso-C17) => CO2 + Phosphatidylethanolamine (14-methyl-hexadecanoyl, anteiso-C17)  (cytosol)

76. isotetradecanoyl-glycerol-3-phosphate O-acyltransferase, EC 2.3.1.15
   Glycerol 3-phosphate + H+ + fa1coa,Iso-C14:0 CoA Isotetradecanoyl-CoA => 1-isotetradecanoyl-sn-glycerol 3-phosphate (12-methyl-tridecanoyl, iso-C14) + CoA  (cytosol)
   Genes: Brachyspira_aalborgi_PC2777IV__.RAST.CDS.1695 and Brachyspira_aalborgi_PC2777IV__.RAST.CDS.896

77. isotetradecanoyl-1-acylglycerol-3-phosphate O-acyltransferase, EC 2.3.1.51
   1-isotetradecanoyl-sn-glycerol 3-phosphate (12-methyl-tridecanoyl, iso-C14) + fa1coa,Iso-C14:0 CoA Isotetradecanoyl-CoA => CoA + H+ + 1,2-diisotetradecanoyl-sn-glycerol 3-phosphate (12-methyl-tridecanoyl, iso-C14)  (cytosol)
   Genes: Brachyspira_aalborgi_PC2777IV__.RAST.CDS.2550

78. isotetradecanoyl-phosphatidate cytidylyltransferase, EC 2.7.7.41
   CTP + H+ + 1,2-diisotetradecanoyl-sn-glycerol 3-phosphate (12-methyl-tridecanoyl, iso-C14) => CDP-1,2-diisotetradecanoylglycerol (12-methyl-tridecanoyl, iso-C14) + Diphosphate  (cytosol)
   Genes: Brachyspira_aalborgi_PC2777IV__.RAST.CDS.584

79. isotetradecanoyl-CDPdiacylglycerolsn-glycerol-3-phosphate 3-phosphatidyltransferase, EC 2.7.8.5
   CDP-1,2-diisotetradecanoylglycerol (12-methyl-tridecanoyl, iso-C14) + Glycerol 3-phosphate => CMP + H+ + Phosphatidylglycerophosphate (12-methyltridecanoyl, iso-C14)  (cytosol)
   Genes: Brachyspira_aalborgi_PC2777IV__.RAST.CDS.1487

80. isopentadecanoyl-glycerol-3-phosphate O-acyltransferase, EC 2.3.1.15
   Glycerol 3-phosphate + H+ + fa3coa,Iso-C15:0 CoA Isopentadecanoyl-CoA => 1-isopentadecanoyl-sn-glycerol 3-phosphate (13-methyl-tetradecanoyl, iso-C15) + CoA  (cytosol)
   Genes: Brachyspira_aalborgi_PC2777IV__.RAST.CDS.1695 and Brachyspira_aalborgi_PC2777IV__.RAST.CDS.896

81. isopentadecanoyl-1-acylglycerol-3-phosphate O-acyltransferase, EC 2.3.1.51
   1-isopentadecanoyl-sn-glycerol 3-phosphate (13-methyl-tetradecanoyl, iso-C15) + fa3coa,Iso-C15:0 CoA Isopentadecanoyl-CoA => CoA + H+ + 1,2-diisopentadecanoyl-sn-glycerol 3-phosphate (13-methyl-tetradecanoyl, iso-C15)  (cytosol)
   Genes: Brachyspira_aalborgi_PC2777IV__.RAST.CDS.2550

82. isopentadecanoyl-phosphatidate cytidylyltransferase, EC 2.7.7.41
   CTP + H+ + 1,2-diisopentadecanoyl-sn-glycerol 3-phosphate (13-methyl-tetradecanoyl, iso-C15) => CDP-1,2-diisopentadecanoylglycerol (13-methyl-tetradecanoyl, iso-C15) + Diphosphate  (cytosol)
   Genes: Brachyspira_aalborgi_PC2777IV__.RAST.CDS.584

83. isopentadecanoyl-CDPdiacylglycerolsn-glycerol-3-phosphate 3-phosphatidyltransferase, EC 2.7.8.5
   CDP-1,2-diisopentadecanoylglycerol (13-methyl-tetradecanoyl, iso-C15) + Glycerol 3-phosphate => CMP + H+ + Phosphatidylglycerophosphate (13-methyltetradecanoyl, iso-C15)  (cytosol)
   Genes: Brachyspira_aalborgi_PC2777IV__.RAST.CDS.1487

84. isohexadecanoyl-glycerol-3-phosphate O-acyltransferase, EC 2.3.1.15
   Glycerol 3-phosphate + H+ + fa6coa,Iso-C16:0 CoA Isohexadecanoyl-CoA => 1-isohexadecanoyl-sn-glycerol 3-phosphate (14-methyl-pentadecanoyl, iso-C16) + CoA  (cytosol)
   Genes: Brachyspira_aalborgi_PC2777IV__.RAST.CDS.896 and Brachyspira_aalborgi_PC2777IV__.RAST.CDS.1695

85. isohexadecanoyl-1-acylglycerol-3-phosphate O-acyltransferase, EC 2.3.1.51
   1-isohexadecanoyl-sn-glycerol 3-phosphate (14-methyl-pentadecanoyl, iso-C16) + fa6coa,Iso-C16:0 CoA Isohexadecanoyl-CoA => CoA + H+ + 1,2-diisohexadecanoyl-sn-glycerol 3-phosphate (14-methyl-pentadecanoyl, iso-C16)  (cytosol)
   Genes: Brachyspira_aalborgi_PC2777IV__.RAST.CDS.2550

86. isohexadecanoyl-phosphatidate cytidylyltransferase, EC 2.7.7.41
   CTP + H+ + 1,2-diisohexadecanoyl-sn-glycerol 3-phosphate (14-methyl-pentadecanoyl, iso-C16) => CDP-1,2-diisohexadecanoylglycerol (14-methyl-pentadecanoyl, iso-C16) + Diphosphate  (cytosol)
   Genes: Brachyspira_aalborgi_PC2777IV__.RAST.CDS.584

87. isohexadecanoyl-CDPdiacylglycerolsn-glycerol-3-phosphate 3-phosphatidyltransferase, EC 2.7.8.5
   CDP-1,2-diisohexadecanoylglycerol (14-methyl-pentadecanoyl, iso-C16) + Glycerol 3-phosphate => CMP + H+ + Phosphatidylglycerophosphate (14-methylpentadecanoyl, iso-C16)  (cytosol)
   Genes: Brachyspira_aalborgi_PC2777IV__.RAST.CDS.1487

88. isoheptadecanoyl-glycerol-3-phosphate O-acyltransferase, EC 2.3.1.15
   Glycerol 3-phosphate + fa11coa, Iso-C17:0 CoA Isoheptadecanoyl-CoA => 1-isoheptadecanoyl-sn-glycerol 3-phosphate (15-methyl-hexadecanoyl, iso-C17) + CoA  (cytosol)
   Genes: Brachyspira_aalborgi_PC2777IV__.RAST.CDS.1695 and Brachyspira_aalborgi_PC2777IV__.RAST.CDS.896

89. isoheptadecanoyl-1-acylglycerol-3-phosphate O-acyltransferase, EC 2.3.1.51
   1-isoheptadecanoyl-sn-glycerol 3-phosphate (15-methyl-hexadecanoyl, iso-C17) + fa11coa, Iso-C17:0 CoA Isoheptadecanoyl-CoA => CoA + 1,2-diisoheptadecanoyl-sn-glycerol 3-phosphate (15-methyl-hexadecanoyl, iso-C17)  (cytosol)
   Genes: Brachyspira_aalborgi_PC2777IV__.RAST.CDS.2550

90. isoheptadecanoyl-phosphatidate cytidylyltransferase, EC 2.7.7.41
   CTP + H+ + 1,2-diisoheptadecanoyl-sn-glycerol 3-phosphate (15-methyl-hexadecanoyl, iso-C17) => CDP-1,2-diisoheptadecanoylglycerol (15-methyl-hexadecanoyl, iso-C17) + Diphosphate  (cytosol)
   Genes: Brachyspira_aalborgi_PC2777IV__.RAST.CDS.584

91. isoheptadecanoyl-CDPdiacylglycerolsn-glycerol-3-phosphate 3-phosphatidyltransferase, EC 2.7.8.5
   CDP-1,2-diisoheptadecanoylglycerol (15-methyl-hexadecanoyl, iso-C17) + Glycerol 3-phosphate => CMP + H+ + Phosphatidylglycerophosphate (15-methyl-hexadecanoyl, iso-C17)  (cytosol)
   Genes: Brachyspira_aalborgi_PC2777IV__.RAST.CDS.1487

92. isoheptadecanoyl-Phosphatidylglycerophosphate phosphohydrolase, EC 3.1.3.27
   H2O + Phosphatidylglycerophosphate (15-methyl-hexadecanoyl, iso-C17) => Phosphatidylglycerol (15-methyl-hexadecanoyl, iso-C17) + phosphate  (cytosol)

93. isoheptadecanoyl-CDPdiacylglycerol-serine O-phosphatidyltransferase, EC 2.7.8.8
   CDP-1,2-diisoheptadecanoylglycerol (15-methyl-hexadecanoyl, iso-C17) + L-serine => CMP + H+ + Phosphatidylserine (15-methyl-hexadecanoyl, iso-C17)  (cytosol)

94. isoheptadecanoyl-phosphatidylserine decarboxylase, EC 4.1.1.65
   H+ + Phosphatidylserine (15-methyl-hexadecanoyl, iso-C17) => CO2 + Phosphatidylethanolamine (15-methyl-hexadecanoyl, iso-C17)  (cytosol)

95. glycerol-3-phosphate dehydrogenase (NADP), EC 1.1.1.94
   Glycerol 3-phosphate + NADP+ => Dihydroxyacetone phosphate + H+ + NADPH  (cytosol)
   Genes: Brachyspira_aalborgi_PC2777IV__.RAST.CDS.377

96. Phosphatidylserine syntase (n-C18:0), EC 2.7.8.8
   CDP-1,2-dioctadecanoylglycerol + L-serine => CMP + H+ + phosphatidylserine (dioctadecanoyl, n-C18:0)  (cytosol)

97. Phosphatidylserine decarboxylase (n-C18:0), EC 4.1.1.65
   H+ + phosphatidylserine (dioctadecanoyl, n-C18:0) => CO2 + phosphatidylethanolamine (dioctadecanoyl, n-C18:0)  (cytosol)

98. apolipoprotein N acyl transferase, EC 2.3.1.-
   Acetyl-CoA + H2O + 2,3,4,5-Tetrahydrodipicolinate <=> N Acetyl L 2 amino 6 oxopimelate + CoA  (cytosol)
   Genes: Brachyspira_aalborgi_PC2777IV__.RAST.CDS.1576

99. Glycerophosphodiester Phosphodiesterase (Glycerophosphocholine), EC 3.1.4.2, 3.1.4.46
   sn-Glycero-3-phosphocholine + H2O => Choline + Glycerol 3-phosphate + H+  (cytosol)
   Genes: Brachyspira_aalborgi_PC2777IV__.RAST.CDS.166

100. Lysophospholipase L1 (2-acylglycerophosphoethanolamine, n-C12:0), EC 3.1.1.5
   1-Acyl-sn-glycero-3-phosphoethanolamine (n-C12:0) + H2O => laurate + sn-Glycero-3-phosphoethanolamine + H+  (cytosol)
   Genes: Brachyspira_aalborgi_PC2777IV__.RAST.CDS.1901

101. Glycerophosphodiester phosphodiesterase (Glycerophosphoethanolamine), EC 3.1.4.46
   sn-Glycero-3-phosphoethanolamine + H2O => Ethanolamine + Glycerol 3-phosphate + H+  (cytosol)
   Genes: Brachyspira_aalborgi_PC2777IV__.RAST.CDS.166

102. Lysophospholipase L1 (2-acylglycerophosphoethanolamine, n-C14:0), EC 3.1.1.5
   1-Acyl-sn-glycero-3-phosphoethanolamine (n-C14:0) + H2O => sn-Glycero-3-phosphoethanolamine + H+ + tetradecanoate (n-C14:0)  (cytosol)
   Genes: Brachyspira_aalborgi_PC2777IV__.RAST.CDS.1901

103. Lysophospholipase L1 (2-acylglycerophosphoethanolamine, n-C14:1), EC 3.1.1.5
   1-Acyl-sn-glycero-3-phosphoethanolamine (n-C14:1) + H2O => sn-Glycero-3-phosphoethanolamine + H+ + tetradecenoate (n-C14:1)  (cytosol)
   Genes: Brachyspira_aalborgi_PC2777IV__.RAST.CDS.1901

104. Lysophospholipase L1 (2-acylglycerophosphoethanolamine, n-C16:0), EC 3.1.1.5
   1-Acyl-sn-glycero-3-phosphoethanolamine (n-C16:0) + H2O => sn-Glycero-3-phosphoethanolamine + H+ + Hexadecanoate (n-C16:0)  (cytosol)
   Genes: Brachyspira_aalborgi_PC2777IV__.RAST.CDS.1901

105. Lysophospholipase L1 (2-acylglycerophosphoethanolamine, n-C16:1), EC 3.1.1.5
   1-Acyl-sn-glycero-3-phosphoethanolamine (n-C16:1) + H2O => sn-Glycero-3-phosphoethanolamine + H+ + Hexadecenoate (n-C16:1)  (cytosol)
   Genes: Brachyspira_aalborgi_PC2777IV__.RAST.CDS.1901

106. Lysophospholipase L1 (2-acylglycerophosphoethanolamine, n-C18:0), EC 3.1.1.5
   1-Acyl-sn-glycero-3-phosphoethanolamine (n-C18:0) + H2O => sn-Glycero-3-phosphoethanolamine + H+ + octadecanoate (n-C18:0)  (cytosol)
   Genes: Brachyspira_aalborgi_PC2777IV__.RAST.CDS.1901

107. Lysophospholipase L1 (2-acylglycerophosphoethanolamine, n-C18:1), EC 3.1.1.5
   1-Acyl-sn-glycero-3-phosphoethanolamine (n-C18:1) + H2O => sn-Glycero-3-phosphoethanolamine + H+ + octadecenoate (n-C18:1)  (cytosol)
   Genes: Brachyspira_aalborgi_PC2777IV__.RAST.CDS.1901

108. Lysophospholipase L1 (2-acylglycerophosphoglycerol, n-C12:0), EC 3.1.1.5
   1-Acyl-sn-glycero-3-phosphoglycerol (n-C12:0) + H2O => laurate + Glycerophosphoglycerol + H+  (cytosol)
   Genes: Brachyspira_aalborgi_PC2777IV__.RAST.CDS.1901

109. Glycerophosphodiester phosphodiesterase (Glycerophosphoglycerol), EC 3.1.4.46
   Glycerophosphoglycerol + H2O => Glycerol 3-phosphate + Glycerol + H+  (cytosol)
   Genes: Brachyspira_aalborgi_PC2777IV__.RAST.CDS.166

110. Lysophospholipase L1 (2-acylglycerophosphoglycerol, n-C14:0), EC 3.1.1.5
   1-Acyl-sn-glycero-3-phosphoglycerol (n-C14:0) + H2O => Glycerophosphoglycerol + H+ + tetradecanoate (n-C14:0)  (cytosol)
   Genes: Brachyspira_aalborgi_PC2777IV__.RAST.CDS.1901

111. Lysophospholipase L1 (2-acylglycerophosphoglycerol, n-C14:1), EC 3.1.1.5
   1-Acyl-sn-glycero-3-phosphoglycerol (n-C14:1) + H2O => Glycerophosphoglycerol + H+ + tetradecenoate (n-C14:1)  (cytosol)
   Genes: Brachyspira_aalborgi_PC2777IV__.RAST.CDS.1901

112. Lysophospholipase L1 (2-acylglycerophosphoglycerol, n-C16:0), EC 3.1.1.5
   1-Acyl-sn-glycero-3-phosphoglycerol (n-C16:0) + H2O => Glycerophosphoglycerol + H+ + Hexadecanoate (n-C16:0)  (cytosol)
   Genes: Brachyspira_aalborgi_PC2777IV__.RAST.CDS.1901

113. Lysophospholipase L1 (2-acylglycerophosphoglycerol, n-C16:1), EC 3.1.1.5
   1-Acyl-sn-glycero-3-phosphoglycerol (n-C16:1) + H2O => Glycerophosphoglycerol + H+ + Hexadecenoate (n-C16:1)  (cytosol)
   Genes: Brachyspira_aalborgi_PC2777IV__.RAST.CDS.1901

114. Lysophospholipase L1 (2-acylglycerophosphoglycerol, n-C18:0), EC 3.1.1.5
   1-Acyl-sn-glycero-3-phosphoglycerol (n-C18:0) + H2O => Glycerophosphoglycerol + H+ + octadecanoate (n-C18:0)  (cytosol)
   Genes: Brachyspira_aalborgi_PC2777IV__.RAST.CDS.1901

115. Lysophospholipase L1 (2-acylglycerophosphoglycerol, n-C18:1), EC 3.1.1.5
   1-Acyl-sn-glycero-3-phosphoglycerol (n-C18:1) + H2O => Glycerophosphoglycerol + H+ + octadecenoate (n-C18:1)  (cytosol)
   Genes: Brachyspira_aalborgi_PC2777IV__.RAST.CDS.1901

116. Lysophospholipase L2 (2-acylglycerophosphotidate, n-C12:0), EC 3.1.1.5
   2-dodecanoyl-sn-glycerol 3-phosphate + H2O => laurate + Glycerol 3-phosphate + 2 H+  (cytosol)
   Genes: Brachyspira_aalborgi_PC2777IV__.RAST.CDS.1901

117. Lysophospholipase L2 (2-acylglycerophosphotidate, n-C14:0), EC 3.1.1.5
   2-tetradecanoyl-sn-glycerol 3-phosphate + H2O => Glycerol 3-phosphate + 2 H+ + tetradecanoate (n-C14:0)  (cytosol)
   Genes: Brachyspira_aalborgi_PC2777IV__.RAST.CDS.1901

118. Lysophospholipase L2 (2-acylglycerophosphotidate, n-C14:1), EC 3.1.1.5
   2-tetradec-7-enoyl-sn-glycerol 3-phosphate + H2O => Glycerol 3-phosphate + 2 H+ + tetradecenoate (n-C14:1)  (cytosol)
   Genes: Brachyspira_aalborgi_PC2777IV__.RAST.CDS.1901

119. Lysophospholipase L2 (2-acylglycerophosphotidate, n-C16:0), EC 3.1.1.5
   2-hexadecanoyl-sn-glycerol 3-phosphate + H2O => Glycerol 3-phosphate + 2 H+ + Hexadecanoate (n-C16:0)  (cytosol)
   Genes: Brachyspira_aalborgi_PC2777IV__.RAST.CDS.1901

120. Lysophospholipase L2 (2-acylglycerophosphotidate, n-C16:1), EC 3.1.1.5
   2-hexadec-9-enoyl-sn-glycerol 3-phosphate + H2O => Glycerol 3-phosphate + 2 H+ + Hexadecenoate (n-C16:1)  (cytosol)
   Genes: Brachyspira_aalborgi_PC2777IV__.RAST.CDS.1901

121. Lysophospholipase L2 (2-acylglycerophosphotidate, n-C18:0), EC 3.1.1.5
   2-octadecanoyl-sn-glycerol 3-phosphate + H2O => Glycerol 3-phosphate + 2 H+ + octadecanoate (n-C18:0)  (cytosol)
   Genes: Brachyspira_aalborgi_PC2777IV__.RAST.CDS.1901

122. Lysophospholipase L2 (2-acylglycerophosphotidate, n-C18:1), EC 3.1.1.5
   2-octadec-11-enoyl-sn-glycerol 3-phosphate + H2O => Glycerol 3-phosphate + 2 H+ + octadecenoate (n-C18:1)  (cytosol)
   Genes: Brachyspira_aalborgi_PC2777IV__.RAST.CDS.1901

123. Lysophospholipase L2 (2-acylglycerophosphoethanolamine, n-C12:0), EC 3.1.1.5
   2-Acyl-sn-glycero-3-phosphoethanolamine (n-C12:0) + H2O => laurate + sn-Glycero-3-phosphoethanolamine + H+  (cytosol)
   Genes: Brachyspira_aalborgi_PC2777IV__.RAST.CDS.1901

124. Lysophospholipase L2 (2-acylglycerophosphoethanolamine, n-C14:0), EC 3.1.1.5
   2-Acyl-sn-glycero-3-phosphoethanolamine (n-C14:0) + H2O => sn-Glycero-3-phosphoethanolamine + H+ + tetradecanoate (n-C14:0)  (cytosol)
   Genes: Brachyspira_aalborgi_PC2777IV__.RAST.CDS.1901

125. Lysophospholipase L2 (2-acylglycerophosphoethanolamine, n-C14:1), EC 3.1.1.5
   2-Acyl-sn-glycero-3-phosphoethanolamine (n-C14:1) + H2O => sn-Glycero-3-phosphoethanolamine + H+ + tetradecenoate (n-C14:1)  (cytosol)
   Genes: Brachyspira_aalborgi_PC2777IV__.RAST.CDS.1901

126. Lysophospholipase L2 (2-acylglycerophosphoethanolamine, n-C16:0), EC 3.1.1.5
   2-Acyl-sn-glycero-3-phosphoethanolamine (n-C16:0) + H2O => sn-Glycero-3-phosphoethanolamine + H+ + Hexadecanoate (n-C16:0)  (cytosol)
   Genes: Brachyspira_aalborgi_PC2777IV__.RAST.CDS.1901

127. Lysophospholipase L2 (2-acylglycerophosphoethanolamine, n-C16:1), EC 3.1.1.5
   2-Acyl-sn-glycero-3-phosphoethanolamine (n-C16:1) + H2O => sn-Glycero-3-phosphoethanolamine + H+ + Hexadecenoate (n-C16:1)  (cytosol)
   Genes: Brachyspira_aalborgi_PC2777IV__.RAST.CDS.1901

128. Lysophospholipase L2 (2-acylglycerophosphoethanolamine, n-C18:0), EC 3.1.1.5
   2-Acyl-sn-glycero-3-phosphoethanolamine (n-C18:0) + H2O => sn-Glycero-3-phosphoethanolamine + H+ + octadecanoate (n-C18:0)  (cytosol)
   Genes: Brachyspira_aalborgi_PC2777IV__.RAST.CDS.1901

129. Lysophospholipase L2 (2-acylglycerophosphoethanolamine, n-C18:1), EC 3.1.1.5
   2-Acyl-sn-glycero-3-phosphoethanolamine (n-C18:1) + H2O => sn-Glycero-3-phosphoethanolamine + H+ + octadecenoate (n-C18:1)  (cytosol)
   Genes: Brachyspira_aalborgi_PC2777IV__.RAST.CDS.1901

130. Lysophospholipase L2 (2-acylglycerophosphoglycerol, n-C12:0), EC 3.1.1.5
   2-Acyl-sn-glycero-3-phosphoglycerol (n-C12:0) + H2O => laurate + Glycerophosphoglycerol + H+  (cytosol)
   Genes: Brachyspira_aalborgi_PC2777IV__.RAST.CDS.1901

131. Lysophospholipase L2 (2-acylglycerophosphoglycerol, n-C14:0), EC 3.1.1.5
   2-Acyl-sn-glycero-3-phosphoglycerol (n-C14:0) + H2O => Glycerophosphoglycerol + H+ + tetradecanoate (n-C14:0)  (cytosol)
   Genes: Brachyspira_aalborgi_PC2777IV__.RAST.CDS.1901

132. Lysophospholipase L2 (2-acylglycerophosphoglycerol, n-C14:1), EC 3.1.1.5
   2-Acyl-sn-glycero-3-phosphoglycerol (n-C14:1) + H2O => Glycerophosphoglycerol + H+ + tetradecenoate (n-C14:1)  (cytosol)
   Genes: Brachyspira_aalborgi_PC2777IV__.RAST.CDS.1901

133. Lysophospholipase L2 (2-acylglycerophosphoglycerol, n-C16:0), EC 3.1.1.5
   2-Acyl-sn-glycero-3-phosphoglycerol (n-C16:0) + H2O => Glycerophosphoglycerol + H+ + Hexadecanoate (n-C16:0)  (cytosol)
   Genes: Brachyspira_aalborgi_PC2777IV__.RAST.CDS.1901

134. Lysophospholipase L2 (2-acylglycerophosphoglycerol, n-C16:1), EC 3.1.1.5
   2-Acyl-sn-glycero-3-phosphoglycerol (n-C16:1) + H2O => Glycerophosphoglycerol + H+ + Hexadecenoate (n-C16:1)  (cytosol)
   Genes: Brachyspira_aalborgi_PC2777IV__.RAST.CDS.1901

135. Lysophospholipase L2 (2-acylglycerophosphoglycerol, n-C18:0), EC 3.1.1.5
   2-Acyl-sn-glycero-3-phosphoglycerol (n-C18:0) + H2O => Glycerophosphoglycerol + H+ + octadecanoate (n-C18:0)  (cytosol)
   Genes: Brachyspira_aalborgi_PC2777IV__.RAST.CDS.1901

136. Lysophospholipase L2 (2-acylglycerophosphoglycerol, n-C18:1), EC 3.1.1.5
   2-Acyl-sn-glycero-3-phosphoglycerol (n-C18:1) + H2O => Glycerophosphoglycerol + H+ + octadecenoate (n-C18:1)  (cytosol)
   Genes: Brachyspira_aalborgi_PC2777IV__.RAST.CDS.1901

Subsystem: Glycerophospholipid metabolism